One subsystem of AGORA2 Clostridium baratii ERR1022470, a genome-scale metabolic model of Clostridium baratii ERR1022470, version 2.01: 13 reactions.

- chorismate → 4-hydroxybenzoate + Pyruvate in the cytosol. Chorismate pyruvate lyase (EC 4.1.3.40), no gene assigned.
- 4-hydroxybenzoate + all-trans-Octaprenyl diphosphate → 3-Octaprenyl-4-hydroxybenzoate + Diphosphate in the cytosol. Hydroxybenzoate octaprenyltransferase (EC 2.5.1.39), no gene assigned.
- 3-Octaprenyl-4-hydroxybenzoate + H+ → 2-Octaprenylphenol + CO2 in the cytosol. Octaprenyl-hydroxybenzoate decarboxylase (EC 4.1.1.-), no gene assigned.
- 2-Octaprenylphenol + 2 ATP + 3 H2O + NAD+ → 2-Octaprenyl-6-hydroxyphenol + 2 ADP + 3 H+ + NADH + 2 phosphate in the cytosol. 2-Octaprenylphenol hydroxylase (anaerobic), no gene assigned.
- 2-Octaprenyl-6-hydroxyphenol + S-Adenosyl-L-methionine → 2-Octaprenyl-6-methoxyphenol + S-Adenosyl-L-homocysteine + H+ in the cytosol. 2-octaprenyl-6-hydroxyphenol methylase (EC 2.1.1.222, 2.1.1.64), no gene assigned.
- 2-Octaprenyl-6-methoxyphenol + 2 ATP + 3 H2O + NAD+ → 2-Octaprenyl-6-methoxy-1,4-benzoquinol + 2 ADP + 3 H+ + NADH + 2 phosphate in the cytosol. 2-octaprenyl-6-methoxyphenol hydroxylase (anaerobic) (EC 1.14.13.-), no gene assigned.
- 2-Octaprenyl-6-methoxy-1,4-benzoquinol + S-Adenosyl-L-methionine → 2-Octaprenyl-3-methyl-6-methoxy- 1,4-benzoquinol + S-Adenosyl-L-homocysteine + H+ in the cytosol. 2-Octaprenyl-6-methoxy-benzoquinol methylase (EC 2.1.1.201), no gene assigned.
- 2-Octaprenyl-3-methyl-6-methoxy- 1,4-benzoquinol + 2 ATP + 3 H2O + NAD+ → 2-Octaprenyl-3-methyl-5-hydroxy-6-methoxy-1,4-benzoquinol + 2 ADP + 3 H+ + NADH + 2 phosphate in the cytosol. 2-Octaprenyl-3-methyl-6-methoxy-1,4-benzoquinol hydroxylase (anaerobic) (EC 1.14.13.-), no gene assigned.
- 2-Octaprenyl-3-methyl-5-hydroxy-6-methoxy-1,4-benzoquinol + S-Adenosyl-L-methionine → S-Adenosyl-L-homocysteine + H+ + Ubiquinol-8 in the cytosol. 3-Dimethylubiquinonol 3-methyltransferase (EC 2.1.1.64), no gene assigned.
- S-Adenosyl-L-homocysteine + H+ + Menaquinone 7 → 2-Demethylmenaquinone 7 + S-Adenosyl-L-methionine in the cytosol. S-adenosylmethione:2-demthylmenaquinone methyltransferase (menaquinone 7), reversed (EC 2.1.1.163), no gene assigned.
- 2-Demethylmenaquinone 7 + CO2 + NADH + Diphosphate → 1,4-Dihydroxy-2-naphthoate + all-trans-Heptaprenyl diphosphate + NAD+ in the cytosol. 1,4-dihydroxy-2-naphthoate polyprenyltransferase (EC 2.5.1.74), no gene assigned.
- 1,4-Dihydroxy-2-naphthoate + H+ + all-trans-Octaprenyl diphosphate → 2-Demethylmenaquinol 8 + CO2 + Diphosphate in the cytosol. 1,4-dihydroxy-2-naphthoate octaprenyltransferase (EC 2.5.1.74), no gene assigned.
- 2-Demethylmenaquinol 8 + S-Adenosyl-L-methionine → S-Adenosyl-L-homocysteine + H+ + Menaquinol 8 in the cytosol. S-adenosylmethione:2-demthylmenaquinole methyltransferase (menaquinone 8) (EC 2.1.1.163), no gene assigned.

Subsystem: Ubiquinone and other terpenoid-quinone biosynthesis